AGORA2 Lachnospiraceae nov ERR2221369: Lysine metabolism
Organism: Lachnospiraceae nov ERR2221369
4 reactions and 3 genes.
Reactions are grouped by the subsystem they have in other AGORA2 strains.

- LL-2,6-Diaminoheptanedioate + 2-Oxoglutarate ⇌ L-glutamate + H2O + H+ + 2,3,4,5-Tetrahydrodipicolinate in the cytoplasm. L,L-diaminopimelate aminotransferase (EC 2.6.1.83), encoded by ERR2221369.contigs.RAST.CDS.2237.
- LL-2,6-Diaminoheptanedioate ⇌ meso-2,6-Diaminoheptanedioate in the cytoplasm. diaminopimelate epimerase (EC 5.1.1.7), encoded by ERR2221369.contigs.RAST.CDS.2238.
- meso-2,6-Diaminoheptanedioate + H+ → CO2 + L-lysine in the cytoplasm. diaminopimelate decarboxylase (EC 4.1.1.20), encoded by ERR2221369.contigs.RAST.CDS.2904.
- L-2-Amino-6-oxopimelate → H2O + H+ + 2,3,4,5-Tetrahydrodipicolinate in the cytoplasm. L-2-Amino-6-oxopimelate conversion to 2,3,4,5-Tetrahydrodipicolinate (spontaneous), no gene assigned.

Genes: ERR2221369.contigs.RAST.CDS.2237, ERR2221369.contigs.RAST.CDS.2904, ERR2221369.contigs.RAST.CDS.2238